Disease: combined oxidative phosphorylation deficiency 48
Species: Mus musculus
Database: Rat Genome Database disease ontology annotations
Description: A combined oxidative phosphorylation deficiency that has material basis in homozygous or compound heterozygous mutation in the NSUN3 gene on chromosome 3q11.2.
Identifier: DOID:0112112
Synonyms: COXPD48; NSUN3-RELATED CONDITION
Parent terms: is a autosomal recessive disease; is a combined oxidative phosphorylation deficiency
Evidence codes: ISO sequence orthology

Genes annotated directly (1):
- Nsun3 (NOL1/NOP2/Sun domain family member 3): ISO from OMIM; ISO from ClinVar PMID:25741868
